A KEGG organism pathway
Organism: Shewanella woodyi (Prokaryotes > Bacteria > other Gammaproteobacteria > Shewanella)
Derived from the reference map by orthology, which does not show that the pathway is active here.

## Reaction sequence 1
1. L-Arginine => Agmatine. L-Arginine <=> Agmatine + CO2 (R00566, EC 4.1.1.19). Catalysed by arginine decarboxylase: Swoo_2057.
2. Agmatine => Putrescine. Agmatine + H2O <=> Putrescine + Urea (R01157, EC 3.5.3.11). Catalysed by agmatinase: Swoo_2059.
3. New starting compound: S-Adenosyl-L-methionine => S-Adenosylmethioninamine. S-Adenosyl-L-methionine + H+ <=> S-Adenosylmethioninamine + CO2 (R00178, EC 4.1.1.50). Catalysed by S-adenosylmethionine decarboxylase: Swoo_2058.
4. S-Adenosylmethioninamine + Putrescine => Spermidine. S-Adenosylmethioninamine + Putrescine <=> 5'-Methylthioadenosine + Spermidine (R01920, EC 2.5.1.16). Catalysed by spermidine synthase: Swoo_0724.

## Reaction sequence 2
1. L-Glutamate => L-Glutamyl 5-phosphate. ATP + L-Glutamate <=> ADP + L-Glutamyl 5-phosphate (R00239, EC 2.7.2.11). Catalysed by glutamate 5-kinase: Swoo_3599.
2. L-Glutamyl 5-phosphate => L-Glutamate 5-semialdehyde. L-Glutamate 5-semialdehyde + Orthophosphate + NADP+ <=> L-Glutamyl 5-phosphate + NADPH + H+ (R03313, EC 1.2.1.41). Catalysed by glutamate-5-semialdehyde dehydrogenase: Swoo_3598.
3. L-Glutamate 5-semialdehyde <=> (S)-1-Pyrroline-5-carboxylate. L-Glutamate 5-semialdehyde <=> (S)-1-Pyrroline-5-carboxylate + H2O (R03314). Non-enzymatic.
4. (S)-1-Pyrroline-5-carboxylate <=> L-Proline. L-Proline + NADP+ <=> (S)-1-Pyrroline-5-carboxylate + NADPH + H+ (R01251, EC 1.5.1.2). Catalysed by pyrroline-5-carboxylate reductase: Swoo_1331.

## Reaction sequence 3
1. L-Proline => (S)-1-Pyrroline-5-carboxylate. L-Proline + Quinone <=> (S)-1-Pyrroline-5-carboxylate + Hydroquinone (R01253, EC 1.5.5.2). Catalysed by RHH-type transcriptional regulator, proline utilization regulon repressor / proline dehydrogenase / delta 1-pyrroline-5-carboxylate dehydrogenase: Swoo_0714.
2. (S)-1-Pyrroline-5-carboxylate <=> L-Glutamate 5-semialdehyde. L-Glutamate 5-semialdehyde <=> (S)-1-Pyrroline-5-carboxylate + H2O (R03314). Non-enzymatic.
3. L-Glutamate 5-semialdehyde => L-Glutamate. L-Glutamate 5-semialdehyde + NADP+ + H2O <=> L-Glutamate + NADPH + H+ (R13148, EC 1.2.1.88). Catalysed by RHH-type transcriptional regulator, proline utilization regulon repressor / proline dehydrogenase / delta 1-pyrroline-5-carboxylate dehydrogenase: Swoo_0714.

## Reaction sequence 4 (genes listed for only part of it)
1. L-Arginine => N2-Succinyl-L-arginine. Succinyl-CoA + L-Arginine <=> CoA + N2-Succinyl-L-arginine (R00832, EC 2.3.1.109). Catalysed by arginine N-succinyltransferase: Swoo_0656.
2. N2-Succinyl-L-arginine => N2-Succinyl-L-ornithine. N2-Succinyl-L-arginine + 2 H2O <=> N2-Succinyl-L-ornithine + CO2 + 2 Ammonia (R04189, EC 3.5.3.23). Catalysed by succinylarginine dihydrolase: Swoo_1802.
3. N2-Succinyl-L-ornithine => N-Succinyl-L-glutamate 5-semialdehyde. Reaction R04217. No gene is listed for this step.
4. N-Succinyl-L-glutamate 5-semialdehyde => N-Succinyl-L-glutamate. N-Succinyl-L-glutamate 5-semialdehyde + NAD+ + H2O <=> N-Succinyl-L-glutamate + NADH + H+ (R05049, EC 1.2.1.71). Catalysed by succinylglutamic semialdehyde dehydrogenase: Swoo_0657.
5. N-Succinyl-L-glutamate => L-Glutamate. N-Succinyl-L-glutamate + H2O <=> L-Glutamate + Succinate (R00411, EC 3.5.1.96). Catalysed by succinylglutamate desuccinylase: Swoo_2277.

## Reaction sequence 5 (genes listed for only part of it)
1. Putrescine => gamma-L-Glutamylputrescine. Reaction R07414. No gene is listed for this step.
2. gamma-L-Glutamylputrescine => gamma-Glutamyl-gamma-aminobutyraldehyde. gamma-L-Glutamylputrescine + H2O + Oxygen <=> gamma-Glutamyl-gamma-aminobutyraldehyde + Ammonia + Hydrogen peroxide (R07415, EC 1.4.3.-). Catalysed by gamma-glutamylputrescine oxidase: Swoo_1135, Swoo_2722, Swoo_1127.
3. gamma-Glutamyl-gamma-aminobutyraldehyde => 4-(L-gamma-Glutamylamino)butanoate. gamma-Glutamyl-gamma-aminobutyraldehyde + NAD+ + H2O <=> 4-(L-gamma-Glutamylamino)butanoate + NADH + H+ (R07417, EC 1.2.1.99). Catalysed by 4-(gamma-glutamylamino)butanal dehydrogenase: Swoo_1115. Alternatively: gamma-Glutamyl-gamma-aminobutyraldehyde + NADP+ + H2O <=> 4-(L-gamma-Glutamylamino)butanoate + NADPH + H+ (R07418, EC 1.2.1.99). Catalysed by 4-(gamma-glutamylamino)butanal dehydrogenase: Swoo_1115.
4. 4-(L-gamma-Glutamylamino)butanoate => 4-Aminobutanoate. Reaction R07419. No gene is listed for this step.

## Further reactions
* (S)-1-Pyrroline-5-carboxylate <=> L-Proline. L-Proline + NAD+ <=> (S)-1-Pyrroline-5-carboxylate + NADH + H+ (R01248, EC 1.5.1.2). Catalysed by pyrroline-5-carboxylate reductase: Swoo_1331.
* 4-Guanidinobutanamide => 4-Guanidinobutanoate. 4-Guanidinobutanamide + H2O <=> 4-Guanidinobutanoate + Ammonia (R03180, EC 3.5.1.4). Catalysed by amidase: Swoo_4038.
* N-Carbamoylputrescine => Putrescine. N-Carbamoylputrescine + H2O <=> Putrescine + CO2 + Ammonia (R01152, EC 3.5.1.53). Catalysed by N-carbamoylputrescine amidase: Swoo_2009.
* Putrescine => N-Acetylputrescine. Acetyl-CoA + Putrescine <=> CoA + N-Acetylputrescine (R01154, EC 2.3.1.57). Catalysed by diamine N-acetyltransferase: Swoo_3441.
* Creatinine => N-Methylhydantoin. Creatinine + H2O <=> N-Methylhydantoin + Ammonia (R02922, EC 3.5.4.21). Catalysed by cytosine/creatinine deaminase: Swoo_1853.
* N-Methylhydantoin <=> N-Carbamoylsarcosine. ATP + N-Methylhydantoin + 2 H2O <=> ADP + Orthophosphate + N-Carbamoylsarcosine (R03187, EC 3.5.2.14). Catalysed by N-methylhydantoinase A: Swoo_4028; N-methylhydantoinase B: Swoo_4027.
* L-Glutamate 5-semialdehyde => L-Glutamate. L-Glutamate 5-semialdehyde + NAD+ + H2O <=> L-Glutamate + NADH + H+ (R00245, EC 1.2.1.88). Catalysed by RHH-type transcriptional regulator, proline utilization regulon repressor / proline dehydrogenase / delta 1-pyrroline-5-carboxylate dehydrogenase: Swoo_0714.
* (S)-1-Pyrroline-5-carboxylate => L-Glutamate. (S)-1-Pyrroline-5-carboxylate + NAD+ + 2 H2O <=> L-Glutamate + NADH + H+ (R00707, EC 1.2.1.88). Catalysed by RHH-type transcriptional regulator, proline utilization regulon repressor / proline dehydrogenase / delta 1-pyrroline-5-carboxylate dehydrogenase: Swoo_0714.
* L-1-Pyrroline-3-hydroxy-5-carboxylate => Hydroxyproline. Hydroxyproline + NAD+ <=> L-1-Pyrroline-3-hydroxy-5-carboxylate + NADH + H+ (R03291, EC 1.5.1.2). Catalysed by pyrroline-5-carboxylate reductase: Swoo_1331.
* L-1-Pyrroline-3-hydroxy-5-carboxylate => Hydroxyproline. Hydroxyproline + NADP+ <=> L-1-Pyrroline-3-hydroxy-5-carboxylate + NADPH + H+ (R03293, EC 1.5.1.2). Catalysed by pyrroline-5-carboxylate reductase: Swoo_1331.
* L-4-Hydroxyglutamate semialdehyde => L-erythro-4-Hydroxyglutamate. L-erythro-4-Hydroxyglutamate + NADH + H+ <=> L-4-Hydroxyglutamate semialdehyde + NAD+ + H2O (R05051, EC 1.2.1.88). Catalysed by RHH-type transcriptional regulator, proline utilization regulon repressor / proline dehydrogenase / delta 1-pyrroline-5-carboxylate dehydrogenase: Swoo_0714.
* L-erythro-4-Hydroxyglutamate => (4R)-4-Hydroxy-2-oxoglutarate. L-erythro-4-Hydroxyglutamate + 2-Oxoglutarate <=> (4R)-4-Hydroxy-2-oxoglutarate + L-Glutamate (R05052, EC 2.6.1.1). Catalysed by aspartate aminotransferase: Swoo_2308.
* L-1-Pyrroline-3-hydroxy-5-carboxylate => L-erythro-4-Hydroxyglutamate. L-1-Pyrroline-3-hydroxy-5-carboxylate + NAD+ + 2 H2O <=> L-erythro-4-Hydroxyglutamate + NADH + H+ (R04444, EC 1.2.1.88). Catalysed by RHH-type transcriptional regulator, proline utilization regulon repressor / proline dehydrogenase / delta 1-pyrroline-5-carboxylate dehydrogenase: Swoo_0714.
* L-1-Pyrroline-3-hydroxy-5-carboxylate => L-erythro-4-Hydroxyglutamate. L-1-Pyrroline-3-hydroxy-5-carboxylate + NADP+ + 2 H2O <=> L-erythro-4-Hydroxyglutamate + NADPH + H+ (R04445, EC 1.2.1.88). Catalysed by RHH-type transcriptional regulator, proline utilization regulon repressor / proline dehydrogenase / delta 1-pyrroline-5-carboxylate dehydrogenase: Swoo_0714.
* L-Proline <=> D-Proline (R01255, EC 5.1.1.4). Catalysed by proline racemase: Swoo_2821.
* 1-Pyrroline-2-carboxylate => L-Proline. L-Proline + NAD+ <=> 1-Pyrroline-2-carboxylate + NADH + H+ (R01246, EC 1.5.1.49). Catalysed by 1-pyrroline-2-carboxylate reductase [NAD(P)H]: Swoo_3726.
* 1-Pyrroline-2-carboxylate => L-Proline. L-Proline + NADP+ <=> 1-Pyrroline-2-carboxylate + NADPH + H+ (R01249, EC 1.5.1.49). Catalysed by 1-pyrroline-2-carboxylate reductase [NAD(P)H]: Swoo_3726.
* Peptide => L-Proline. Peptide + H2O <=> L-Proline + Peptide (R00135, EC 3.4.11.5). Catalysed by proline iminopeptidase: Swoo_4617, Swoo_2262.

## Compounds on the reference map, across all species
Peptide; S-Adenosyl-L-methionine; Pyruvate; L-Glutamate; Glyoxylate; L-Arginine; L-Ornithine; Urea; Putrescine; L-Proline; Agmatine; Sarcosine; p-Coumaroyl-CoA; Creatine; Spermidine; 4-Aminobutanoate; Feruloyl-CoA; 5-Aminopentanoate; N-Carbamoylputrescine; L-Aspartate 4-semialdehyde; Nitric oxide; 4-Aminobutyraldehyde; Guanidinoacetate; Spermine; D-Proline; Creatinine; Homocarnosine; 1,3-Diaminopropane; 4-Guanidinobutanoate; N-Carbamoylsarcosine; 5-Amino-2-oxopentanoic acid; S-Adenosylmethioninamine; Hydroxyproline; L-Glutamate 5-semialdehyde; N-Acetyl-L-glutamate 5-semialdehyde; Nopaline; Phosphocreatine; N-Methylhydantoin; 4-Guanidinobutanal; N-Acetylputrescine; 4-Acetamidobutanoate; 4-Guanidinobutanamide; Phosphoguanidinoacetate; L-Glutamyl 5-phosphate; N2-Succinyl-L-arginine; Norspermidine; N2-Succinyl-L-ornithine; 1-Pyrroline-2-carboxylate; 5-Guanidino-2-oxopentanoate; (S)-1-Pyrroline-5-carboxylate; Octopine; L-1-Pyrroline-3-hydroxy-5-carboxylate; trans-3-Hydroxy-L-proline; N-Succinyl-L-glutamate; N-Succinyl-L-glutamate 5-semialdehyde; N(omega)-Hydroxyarginine; N4-Acetylaminobutanal; L-4-Hydroxyglutamate semialdehyde; L-Arginine phosphate; (4R)-4-Hydroxy-2-oxoglutarate; L-erythro-4-Hydroxyglutamate; Feruloylputrescine; gamma-L-Glutamylputrescine; gamma-Glutamyl-gamma-aminobutyraldehyde; 4-(L-gamma-Glutamylamino)butanoate; Carboxyspermidine; Carboxynorspermidine; p-Coumaroylputrescine; cis-3-Hydroxy-L-proline

This pathway is Arginine and proline metabolism - Shewanella woodyi.
KEGG pathway swd00330
Class: Metabolism > Amino acid metabolism

## Modules complete in this genome
* Polyamine biosynthesis, arginine => agmatine => putrescine => spermidine (M00133)
* Proline biosynthesis, glutamate => proline (M00015)
* Proline degradation, proline => glutamate (M00970)

## Related pathways
* Citrate cycle (TCA cycle); Arginine biosynthesis; Alanine, aspartate and glutamate metabolism; Glycine, serine and threonine metabolism; Cysteine and methionine metabolism; Lysine degradation; beta-Alanine metabolism; D-Amino acid metabolism; Glutathione metabolism; Glyoxylate and dicarboxylate metabolism; Butanoate metabolism; Pantothenate and CoA biosynthesis
